A KEGG organism pathway
Organism: Mycobacteroides saopaulense (Prokaryotes > Bacteria > Actinomycetota > Mycobacteroides)
Derived from the reference map by orthology, which does not show that the pathway is active here.

Interactions and regulation (reference wiring, genes placed by orthology):
  MYCSP_21760 [iscS]/MYCSP_15340 [iscS] activates MYCSP_00370 [TST]/MYCSP_16770 [TST]/MYCSP_03260 [TST].
  MYCSP_06575 [moaD]/MYCSP_03640 [moaD] binds MYCSP_16310 [moeZR].
  MYCSP_06575 [moaD]/MYCSP_03640 [moaD] activates MYCSP_03615 [MOCS2B].
  MYCSP_21760 [iscS]/MYCSP_15340 [iscS] activates MYCSP_16310 [moeZR].

Genes:
  MYCSP_21760: aminotransferase [K04487; EC 2.8.1.7]
  MYCSP_15340: cysteine desulfurase [K04487; EC 2.8.1.7]
  MYCSP_00370: thiosulfate sulfurtransferase [K01011; EC 2.8.1.1, 2.8.1.2]
  MYCSP_16770: thiosulfate sulfurtransferase [K01011; EC 2.8.1.1, 2.8.1.2]
  MYCSP_03260: thiosulfate sulfurtransferase [K01011; EC 2.8.1.1, 2.8.1.2]
  MYCSP_15335: thiouridylase [K00566; EC 2.8.1.13]
  MYCSP_03615: molybdenum cofactor biosynthesis protein MoaE [K03635; EC 2.8.1.12]
  MYCSP_03645: molybdenum cofactor biosynthesis protein MoeA [K03639; EC 4.1.99.22]
  MYCSP_06575: molybdenum cofactor biosynthesis protein MoaD [K03636]
  MYCSP_03640: molybdenum cofactor biosynthesis protein MoaD [K03636]
  MYCSP_16310: molybdopterin biosynthesis-like protein MoeZ [K21147; EC 2.7.7.80, 2.7.7.-, 2.8.1.11, 2.8.1.-]
  MYCSP_03605: molybdenum cofactor biosynthesis protein MoaC [K03637; EC 4.6.1.17]
  MYCSP_19760: thiamine biosynthesis protein ThiS [K03154]
  cysM (MYCSP_06580): cysteine synthase [K21148; EC 2.5.1.113]
  MYCSP_06570: peptidase [K21140; EC 3.13.1.6]

Name of this pathway: Sulfur relay system - Mycobacteroides saopaulense
KEGG pathway msao04122
Class: Genetic Information Processing > Folding, sorting and degradation
